A KEGG organism pathway
Organism: Sulfurihydrogenibium azorense (Prokaryotes > Bacteria > Aquificota > Sulfurihydrogenibium)
Genes are placed on KEGG's reference pathway by orthology. The organism may not use every step.

## Reactions
* L-Leucine <=> 4-Methyl-2-oxopentanoate. L-Leucine + 2-Oxoglutarate <=> 4-Methyl-2-oxopentanoate + L-Glutamate (R01090, EC 2.6.1.42). Catalysed by branched-chain amino acid aminotransferase: ilvE (SULAZ_0763).
* Enzyme N6-(dihydrolipoyl)lysine => Enzyme N6-(lipoyl)lysine. Enzyme N6-(dihydrolipoyl)lysine + NAD+ <=> Enzyme N6-(lipoyl)lysine + NADH + H+ (R07618, EC 1.8.1.4). Catalysed by dihydrolipoyl dehydrogenase: SULAZ_0247.
* L-Valine <=> 3-Methyl-2-oxobutanoic acid. L-Valine + 2-Oxoglutarate <=> 3-Methyl-2-oxobutanoic acid + L-Glutamate (R01214, EC 2.6.1.42). Catalysed by branched-chain amino acid aminotransferase: ilvE.
* L-Isoleucine <=> (S)-3-Methyl-2-oxopentanoic acid. L-Isoleucine + 2-Oxoglutarate <=> (S)-3-Methyl-2-oxopentanoic acid + L-Glutamate (R02199, EC 2.6.1.42). Catalysed by branched-chain amino acid aminotransferase: ilvE.

This pathway is Valine, leucine and isoleucine degradation - Sulfurihydrogenibium azorense.
KEGG pathway saf00280
Class: Metabolism > Amino acid metabolism
